Spermine biosynthesis

Organism: Salvia hispanica
Source: Plant Reactome R-SHI-1119317; GO: spermine biosynthetic process (GO:0006597)

Inferred computationally, by protein orthology, from the curated rice pathway; names of forms and residue numbers follow that pathway's proteins.

Part of: Amine and polyamine biosynthesis

Steps in order:

Step 1. Adenosylmethionine decarboxylase
AdoMet => CO2 + dc-AdoMet
Location: cytosol
Catalysed by: Homologues of adenosinemethionine decarboxylase (LOC_Os04g42090), adenosylmethionine decarboxylase activity (EC 4.1.1.50)
Where:
  AdoMet = S-adenosyl-L-methionine zwitterion
  dc-AdoMet = S-adenosylmethioninaminium
  Homologues of adenosinemethionine decarboxylase (LOC_Os04g42090) = any of g14201, g36543, g38789
Followed by: step 2
Leads on, in another pathway, to: Spermidine synthase (in Spermidine biosynthesis)

Step 2. Spermine synthase
dc-AdoMet + SPM => 5'-methylthioadenosine + SPN
Location: cytosol
Catalysed by: spermidine synthase, spermine synthase activity (EC 2.5.1.22)
Where:
  SPM = spermidine(3+)
  5'-methylthioadenosine = 5'-S-methyl-5'-thioadenosine
  SPN = spermine(4+)
  spermidine synthase = any of g17391, g39216

Members (5): g14201, g17391, g36543, g38789, g39216